Organism: Rattus norvegicus

Ligands in cell-cell communication lists:
Lama5: listed by ConnectomeDB2025; inferred from the human pair; PMID 11133776, 12244066

Receptor: Bcam
Protein name: Basal cell adhesion molecule